L-threonine biosynthesis in Dyella marensis

Class: Amino-acid biosynthesis. Proteins placed by automatic annotation (unreviewed entries).

Sub-pathway: L-threonine from L-aspartate
Step 2 of 5: aspartate-semialdehyde dehydrogenase (EC 1.2.1.11). Genes: asd (SAMN02799615_01836, A0A1I2DXE8)
  L-aspartate 4-semialdehyde + phosphate + NADP(+) = 4-phospho-L-aspartate + NADPH + H(+) [RHEA:24284]
Step 3 of 5: homoserine dehydrogenase (EC 1.1.1.3). Genes: SAMN02799615_02607 (A0A1I2GF96), SAMN02799615_04061 (A0A1I2JN83)
  L-homoserine + NAD(+) = L-aspartate 4-semialdehyde + NADH + H(+) [RHEA:15757]
  L-homoserine + NADP(+) = L-aspartate 4-semialdehyde + NADPH + H(+) [RHEA:15761]
Step 4 of 5: homoserine kinase (EC 2.7.1.39). Genes: thrB (SAMN02799615_04062, A0A1I2JN98)
  L-homoserine + ATP = O-phospho-L-homoserine + ADP + H(+) [RHEA:13985]

Not placed at a step:
Other members. Genes: SAMN02799615_04018 (A0A1I2JKT2)
